# Cell cycle organisation > organelle division > mitochondrion and peroxisome division > mitochondrial fission factor (NETWORK/ELM1)

Organism: Arabidopsis thaliana
Source: MapMan bin assignment (PLAZA 5.0)

Genes assigned to this bin (2):
- AT5G06180 (fission ELM1-like protein (DUF1022))
- ELM1 (fission ELM1-like protein (DUF1022))

Identifier: 13.6.2.4
Parent bin: Cell cycle organisation > organelle division > mitochondrion and peroxisome division
